Glycine biosynthesis in Buchnera aphidicola (Cinara tujafilina)

Class: Amino-acid biosynthesis. Proteins placed by automatic annotation (unreviewed entries).

Sub-pathway: glycine from L-serine
Step 1 of 1: glycine hydroxymethyltransferase (EC 2.1.2.1). Genes: glyA (BCTU_189, F7WZB4)
  (6R)-5,10-methylene-5,6,7,8-tetrahydrofolate + glycine + H2O = (6S)-5,6,7,8-tetrahydrofolate + L-serine [RHEA:15481]
